Organism: Solanum lycopersicum
Source: MapMan bin assignment (MapMan store resource 539)

Genes assigned to this bin (3):
- LOC101265769 (large ribosomal subunit protein eL19y)
- Solyc06g009210
- Solyc09g031760

MapMan bin: Protein biosynthesis > ribosome biogenesis > large ribosomal subunit (LSU) > LSU proteome > component eL19
Identifier: 17.1.2.1.20
Parent bin: Protein biosynthesis > ribosome biogenesis > large ribosomal subunit (LSU) > LSU proteome
